N(7)-methylguanine-tRNA biosynthesis in Polymorphum gilvum SL003B-26A1

Class: tRNA modification. Proteins placed by automatic annotation (unreviewed entries).

Member: tRNA (guanine(46)-N(7))-methyltransferase (EC 2.1.1.33). Genes: trmB (SL003B_4307, F2IVK6)
  guanosine(46) in tRNA + S-adenosyl-L-methionine = N(7)-methylguanosine(46) in tRNA + S-adenosyl-L-homocysteine [RHEA:42708]
